Organism: Solanum tuberosum
Source: MapMan bin assignment (Mercator4 v7, UniTato)

Genes assigned to this bin (1):
- Soltu.DM.05G013350

MapMan bin: Phytohormone action > karrikins > perception and signalling > regulatory protein *(DLK2)
Identifier: 10.10.1.4
Parent bin: Phytohormone action > karrikins > perception and signalling
